L-tyrosine biosynthesis in Allobogoriella caseilytica

Class: Amino-acid biosynthesis. Proteins placed by automatic annotation (unreviewed entries).

Sub-pathway: (4-hydroxyphenyl)pyruvate from prephenate (NAD(+) route)
Step 1 of 1: prephenate dehydrogenase (EC 1.3.1.12). Genes: EDD31_2755 (A0A3N2BGH8)
  prephenate + NAD(+) = 3-(4-hydroxyphenyl)pyruvate + CO2 + NADH [RHEA:13869]
